A KEGG organism pathway
Organism: Eubacterium limosum (Prokaryotes > Bacteria > Clostridia > Eubacterium)
The steps and any description are KEGG's general ones. This genome's genes are matched to them by orthology.

## Interactions and regulation (reference wiring, genes placed by orthology)
B2M23_04985 [cheA] activates B2M23_04945 [cheY]/B2M23_04965 [cheY] and B2M23_04940 [cheB] by phosphorylation.
B2M23_04940 [cheB] activates and inhibits B2M23_04960 [mcp]/B2M23_12105 [mcp] by demethylation.
B2M23_04960 [mcp]/B2M23_12105 [mcp] activates the complex of B2M23_04930 [cheW]/B2M23_04990 [cheW] + B2M23_04985 [cheA].
B2M23_04945 [cheY]/B2M23_04965 [cheY] dissociates from B2M23_04950 [cheC]/B2M23_04970 [cheC].
B2M23_04950 [cheC]/B2M23_04970 [cheC] binds B2M23_04955 [cheD]/B2M23_04975 [cheD].
B2M23_04955 [cheD]/B2M23_04975 [cheD] activates B2M23_04960 [mcp]/B2M23_12105 [mcp].
B2M23_04935 [cheR] activates and inhibits B2M23_04960 [mcp]/B2M23_12105 [mcp] by methylation.

## Genes
B2M23_04960: methyl-accepting chemotaxis protein [K03406]
B2M23_12105: methyl-accepting chemotaxis protein [K03406]
B2M23_04985: hypothetical protein [K03407; EC 2.7.13.3]
B2M23_04930: hypothetical protein [K03408]
B2M23_04990: hypothetical protein [K03408]
B2M23_04945: response regulator [K03413]
B2M23_04965: response regulator [K03413]
B2M23_04950: chemotaxis protein CheC [K03410]
B2M23_04970: chemotaxis protein CheC [K03410]
B2M23_04940: chemotaxis protein CheB [K03412; EC 3.1.1.61, 3.5.1.44]
B2M23_04955: hypothetical protein [K03411; EC 3.5.1.44]
B2M23_04975: chemotaxis protein CheD [K03411; EC 3.5.1.44]
B2M23_04935: chemotaxis protein CheR [K00575; EC 2.1.1.80]

This pathway is Bacterial chemotaxis - Eubacterium limosum.
KEGG pathway elim02030
Class: Cellular Processes > Cell motility
